Pathway: Virion - Hepatitis viruses - Callorhinchus milii (elephant shark)
KEGG pathway cmk03272
Organism: Callorhinchus milii (elephant shark) (Eukaryotes > Animals > other Vertebrates > Cartilaginous fishes)
Genes are placed on KEGG's reference pathway by orthology. The organism may not use every step.
Class: Genetic Information Processing > Information processing in viruses

Genes
* 103176370: dipeptidyl peptidase 4 isoform X1 [K01278; EC 3.4.14.5]
* egfra (103181270): epidermal growth factor receptor isoform X1 [K04361; EC 2.7.10.1]
* cldn18 (103174645): claudin-18 [K06087]
* 103176907: claudin-10 isoform X1 [K06087]
* 103176908: claudin-10 [K06087]
* 103177521: putative claudin-24 isoform X1 [K06087]
* 103177657: claudin-23-like [K06087]
* cldn2 (103179243): claudin-2 [K06087]
* 103179547: claudin-6-like [K06087]
* cldn23l (103179619): claudin-23 [K06087]
* 103180500: claudin-4-like [K06087]
* 103180502: claudin-4-like [K06087]
* 103180504: claudin-4-like [K06087]
* cldn19 (103181353): claudin-19 [K06087]
* 103181435: claudin-16-like [K06087]
* 103186446: claudin-20 [K06087]
* cldn5a (103188588): claudin 5a [K06087]
* 103188737: claudin-14 [K06087]
* cldn11a (103189322): claudin-11a [K06087]
* 103191449: claudin-1 [K06087]
* 103191450: claudin-16-like [K06087]
* cldn12 (121850970): claudin-12 [K06087]
* si:ch73-61d6.3 (103182021): uncharacterized protein si:ch73-61d6.3 [K06088]
* oclnb (103182692): uncharacterized protein oclnb [K06088]
* hspg2 (103181437): basement membrane-specific heparan sulfate proteoglycan core protein [K06255]
* 103179078: CD9 antigen [K06460]
* cd9 (103185563): CD9 antigen [K06460]
* cd63 (103173860): CD63 antigen [K06497]
* 103176419: CD151 antigen [K06497]
* cd81a (103174828): CD81 molecule a [K06508]
* lamp2 (103178549): lysosome-associated membrane glycoprotein 2 precursor [K06528]
* lamp1a (103185523): lysosome-associated membrane glycoprotein 1a [K06528]
* epcam (103180794): epithelial cell adhesion molecule precursor [K06737]
* tsg101a (103174836): tumor susceptibility 101a [K12183]
* 103172897: charged multivesicular body protein 4b [K12194]
* chmp4ba (103189042): charged multivesicular body protein 4b [K12194]
* 103183186: vacuolar protein sorting-associated protein 4B [K12196]
* vps4a (103188095): vacuolar protein sorting-associated protein 4A [K12196]
* chmp1a (103175959): charged multivesicular body protein 1a [K12197]
* chmp1b (103177782): charged multivesicular body protein 1b [K12197]
* pdcd6ip (103181533): programmed cell death 6-interacting protein isoform X1 [K12200]
* ldlra (103187554): low-density lipoprotein receptor [K12473]
* scarb1 (103184271): scavenger receptor class B member 1 [K13885]
* 103184272: scavenger receptor class B member 1 isoform X1 [K13885]
* slc10a1 (103178494): solute carrier family 10 (sodium/bile acid cotransporter), member 1 [K14341]
* chmp7 (103188995): charged multivesicular body protein 7 [K15053]
* ist1 (103175982): vacuolar protein sorting-associated protein IST1 [K19476]
